CSF3R: predicted functional interactions
Reactome functional interaction network. Organism: Homo sapiens.

CSF3R has a predicted functional interaction (classifier score) with AXL (0.90), PRKCD (0.90).